Pathway: Galactose metabolism - Cucurbita pepo subsp. pepo (vegetable marrow)
KEGG pathway cpep00052
Organism: Cucurbita pepo subsp. pepo (vegetable marrow) (Eukaryotes > Plants > Eudicots > Cucumber family)
Genes are placed on KEGG's reference pathway by orthology. The organism may not use every step.
Class: Metabolism > Carbohydrate metabolism

[Galactose degradation, Leloir pathway, galactose => alpha-D-glucose-1P (module M00632, partly present)]
1. D-Galactose <=> alpha-D-Galactose (R10619, EC 5.1.3.3). Catalysed by aldose 1-epimerase: 111785879, 111779771, 111793898, 111791381.
2. alpha-D-Galactose => alpha-D-Galactose 1-phosphate. Reaction R01092. No gene is listed for this step.
3. alpha-D-Galactose 1-phosphate + UDP-glucose <=> UDP-alpha-D-galactose + D-Glucose 1-phosphate. UDP-glucose + alpha-D-Galactose 1-phosphate <=> D-Glucose 1-phosphate + UDP-alpha-D-galactose (R00955, EC 2.7.7.12). Catalysed by UDPglucose--hexose-1-phosphate uridylyltransferase: 111790989.
4. UDP-alpha-D-galactose <=> UDP-glucose. UDP-glucose <=> UDP-alpha-D-galactose (R00291, EC 5.1.3.2). Catalysed by UDP-glucose 4-epimerase: 111783954, 111810689, 111791224, 111808017, 111796009.

[Further reactions]
* D-Tagatose 6-phosphate <=> D-Tagatose 1,6-bisphosphate. D-Tagatose 6-phosphate + ATP <=> D-Tagatose 1,6-bisphosphate + ADP (R03236, EC 2.7.1.11). Catalysed by 6-phosphofructokinase 1: 111780677, 111788689, 111779813, 111780304, 111793951, PFK2 (111804266), 111809801.
* D-Tagatose 6-phosphate <=> D-Tagatose 1,6-bisphosphate. CTP + D-Tagatose 6-phosphate <=> CDP + D-Tagatose 1,6-bisphosphate (R03237, EC 2.7.1.11). Catalysed by 6-phosphofructokinase 1: 111780677, 111788689, 111779813, 111780304, 111793951, PFK2, 111809801.
* D-Tagatose 6-phosphate <=> D-Tagatose 1,6-bisphosphate. UTP + D-Tagatose 6-phosphate <=> UDP + D-Tagatose 1,6-bisphosphate (R03238, EC 2.7.1.11). Catalysed by 6-phosphofructokinase 1: 111780677, 111788689, 111779813, 111780304, 111793951, PFK2, 111809801.
* D-Tagatose 6-phosphate <=> D-Tagatose 1,6-bisphosphate. ITP + D-Tagatose 6-phosphate <=> IDP + D-Tagatose 1,6-bisphosphate (R03239, EC 2.7.1.11). Catalysed by 6-phosphofructokinase 1: 111780677, 111788689, 111779813, 111780304, 111793951, PFK2, 111809801.
* alpha-D-Galactose 1-phosphate <=> UDP-alpha-D-galactose. UTP + alpha-D-Galactose 1-phosphate <=> Diphosphate + UDP-alpha-D-galactose (R00502, EC 2.7.7.64). Catalysed by UDP-sugar pyrophosphorylase: USP (111802306).
* Lactose => alpha-D-Glucose + D-Galactose. Lactose + H2O <=> alpha-D-Glucose + D-Galactose (R01678, EC 3.2.1.23). Catalysed by beta-galactosidase: 111790243; beta-galactosidase: BGAL17 (111801977).
* alpha-D-Glucose <=> alpha-D-Glucose 6-phosphate. ATP + alpha-D-Glucose <=> ADP + alpha-D-Glucose 6-phosphate (R01786, EC 2.7.1.1). Catalysed by hexokinase: 111777790, 111780007, 111780365, 111805175, HKL3 (111803143), 111798227, 111792665, 111794881, HXK3 (111797133), 111792250.
* Galactan => D-Galactose. Galactan + H2O <=> D-Galactose + Galactan (R01105, EC 3.2.1.23). Catalysed by beta-galactosidase: 111790243.
* UDP-alpha-D-galactose => alpha-D-Galactosyl-(1->3)-1D-myo-inositol. UDP-alpha-D-galactose + myo-Inositol <=> UDP + alpha-D-Galactosyl-(1->3)-1D-myo-inositol (R01192, EC 2.4.1.123). Catalysed by inositol 3-alpha-galactosyltransferase: 111778606, 111779732, 111806715, 111790753, 111801405.
* alpha-D-Galactosyl-(1->3)-1D-myo-inositol <=> D-Galactose + myo-Inositol. alpha-D-Galactosyl-(1->3)-1D-myo-inositol + H2O <=> myo-Inositol + D-Galactose (R01194, EC 3.2.1.22). Catalysed by alpha-galactosidase: 111801819, 111804185, 111792234, 111801692.
* Sucrose + alpha-D-Galactosyl-(1->3)-1D-myo-inositol => Raffinose. alpha-D-Galactosyl-(1->3)-1D-myo-inositol + Sucrose <=> myo-Inositol + Raffinose (R02411, EC 2.4.1.82). Catalysed by raffinose synthase: 111782766, 111781297, 111788850, 111779815, 111792975, 111797668, 111792133, SIP1 (111789945), 111792170, 111804563.
* Raffinose => Sucrose. Raffinose + H2O <=> D-Galactose + Sucrose (R01103, EC 3.2.1.22). Catalysed by alpha-galactosidase: 111801819, 111804185, 111792234, 111801692.
* Sucrose => D-Glucose + D-Fructose. Sucrose + H2O <=> D-Fructose + D-Glucose (R00801, EC 3.2.1.20, 3.2.1.26). Catalysed by alpha-glucosidase: 111783419; beta-fructofuranosidase: 111808396, 111806387, 111806389, 111806576, 111806577, ATBETAFRUCT4 (111808125), 111807090, 111804968, 111806581, 111790027, 111790028, 111800553, 111788144.
* Raffinose => Melibiose. Raffinose + H2O <=> Melibiose + D-Fructose (R02410, EC 3.2.1.26). Catalysed by beta-fructofuranosidase: 111808396, 111806387, 111806389, 111806576, 111806577, ATBETAFRUCT4, 111807090, 111804968, 111806581, 111790027, 111790028, 111800553, 111788144.
* Melibiose => D-Galactose + D-Glucose. Melibiose + H2O <=> D-Galactose + D-Glucose (R01101, EC 3.2.1.22). Catalysed by alpha-galactosidase: 111801819, 111804185, 111792234, 111801692.
* Raffinose => Stachyose. alpha-D-Galactosyl-(1->3)-1D-myo-inositol + Raffinose <=> myo-Inositol + Stachyose (R03418, EC 2.4.1.67). Catalysed by stachyose synthetase: 111778412, 111806729, 111807758, 111806409, 111806611.
* Stachyose => D-Galactose + Raffinose. Stachyose + H2O <=> Raffinose + D-Galactose (R03634, EC 3.2.1.22). Catalysed by alpha-galactosidase: 111801819, 111804185, 111792234, 111801692.
* Stachyose => D-Gal alpha 1->6D-Gal alpha 1->6D-Glucose. Stachyose + H2O <=> D-Gal alpha 1->6D-Gal alpha 1->6D-Glucose + D-Fructose (R03635, EC 3.2.1.26). Catalysed by beta-fructofuranosidase: 111808396, 111806387, 111806389, 111806576, 111806577, ATBETAFRUCT4, 111807090, 111804968, 111806581, 111790027, 111790028, 111800553, 111788144.
* D-Gal alpha 1->6D-Gal alpha 1->6D-Glucose => Melibiose + D-Galactose. D-Gal alpha 1->6D-Gal alpha 1->6D-Glucose + H2O <=> D-Galactose + Melibiose (R05549, EC 3.2.1.22). Catalysed by alpha-galactosidase: 111801819, 111804185, 111792234, 111801692.
* D-Glucose 1-phosphate <=> UDP-glucose. UTP + D-Glucose 1-phosphate <=> Diphosphate + UDP-glucose (R00289, EC 2.7.7.64, 2.7.7.9). Catalysed by UTP--glucose-1-phosphate uridylyltransferase: 111788957, 111798657, 111789895; UDP-sugar pyrophosphorylase: USP.
* D-Glucose 1-phosphate <=> alpha-D-Glucose 6-phosphate (R00959, EC 5.4.2.2). Catalysed by phosphoglucomutase: 111795557, 111808702, 111802614, PGM3 (111808311).
* 3-beta-D-Galactosyl-sn-glycerol <=> Glycerol + D-Galactose. 3-beta-D-Galactosyl-sn-glycerol + H2O <=> D-Galactose + Glycerol (R01104, EC 3.2.1.22). Catalysed by alpha-galactosidase: 111801819, 111804185, 111792234, 111801692.
* Epimelibiose <=> D-Mannose + D-Galactose. Epimelibiose + H2O <=> D-Mannose + D-Galactose (R01329, EC 3.2.1.22). Catalysed by alpha-galactosidase: 111801819, 111804185, 111792234, 111801692.
* Melibiitol <=> D-Sorbitol + D-Galactose. Melibiitol + H2O <=> D-Sorbitol + D-Galactose (R02926, EC 3.2.1.22). Catalysed by alpha-galactosidase: 111801819, 111804185, 111792234, 111801692.
